One subsystem of EMBL GEMs Frankia casuarinae CcI3, a genome-scale metabolic model of Frankia casuarinae CcI3: 5 reactions and 5 genes.
The model file names no subsystems; reactions are grouped by the subsystem or pathway that their identifiers have in BiGG, VMH, KEGG or MetaCyc, so a group may be only a fragment of its pathway.

1. Malic enzyme (NAD), EC 1.1.1.39
   L-Malate + NAD+ → CO2 + NADH + Pyruvate  (cytosol)
   Genes: WP_011438126.1

2. Malic enzyme (NADP), EC 1.1.1.40
   L-Malate + NADP+ → CO2 + NADPH + Pyruvate  (cytosol)
   Genes: WP_011438126.1

3. Inorganic diphosphatase, EC 3.6.1.1
   H2O + Diphosphate → H+ + 2 Phosphate  (cytosol)
   Genes: WP_011434935.1 or WP_011438302.1 or WP_011438664.1

4. Inorganic triphosphatase, EC 3.6.1.25
   H2O + Inorganic triphosphate → H+ + Phosphate + Diphosphate  (cytosol)
   Genes: WP_011434935.1

5. Phosphoenolpyruvate carboxykinase, EC 4.1.1.49
   ATP + Oxaloacetate → ADP + CO2 + Phosphoenolpyruvate  (cytosol)
   Genes: WP_011438271.1

Genes: WP_011438126.1, WP_011434935.1, WP_011438302.1, WP_011438664.1, WP_011438271.1

Subsystem: Anaplerotic Reactions